Arginine biosynthesis - Mycobacterium lepraemurium
KEGG pathway mlp00220
Organism: Mycobacterium lepraemurium (Prokaryotes > Bacteria > Actinomycetota > Mycobacterium)
Projected from a reference pathway through KEGG orthologs, so not all of it need apply to this organism.
Class: Metabolism > Amino acid metabolism

Ornithine-ammonia cycle (module M00978, complete in this genome)
1) Ammonia => L-Glutamine. ATP + L-Glutamate + Ammonia <=> ADP + Orthophosphate + L-Glutamine (R00253, EC 6.3.1.2). Catalysed by glutamine synthetase: MLM_1953, MLM_1957.
2) L-Glutamine => Carbamoyl phosphate. 2 ATP + L-Glutamine + HCO3- + H2O <=> 2 ADP + Orthophosphate + L-Glutamate + Carbamoyl phosphate (R00575, EC 6.3.5.5). Catalysed by carbamoyl-phosphate synthase large subunit: MLM_1700; carbamoyl-phosphate synthase small subunit: MLM_1699.
3) Carbamoyl phosphate => L-Citrulline. Carbamoyl phosphate + L-Ornithine <=> Orthophosphate + L-Citrulline (R01398, EC 2.1.3.3). Catalysed by ornithine carbamoyltransferase: MLM_2484.
4) L-Citrulline => N-(L-Arginino)succinate. ATP + L-Citrulline + L-Aspartate <=> AMP + Diphosphate + N-(L-Arginino)succinate (R01954, EC 6.3.4.5). Catalysed by argininosuccinate synthase: MLM_2482.
5) N-(L-Arginino)succinate => L-Arginine. N-(L-Arginino)succinate <=> Fumarate + L-Arginine (R01086, EC 4.3.2.1). Catalysed by argininosuccinate lyase: MLM_2481.
6) L-Arginine => CO2 + Ammonia. L-Arginine + 2 H2O <=> L-Ornithine + CO2 + 2 Ammonia (R13308, EC 3.5.3.27). Catalysed by arginine dihydrolase: MLM_1817.

Ornithine biosynthesis, glutamate => ornithine (module M00028, complete in this genome)
1) L-Glutamate => N-Acetyl-L-glutamate. Acetyl-CoA + L-Glutamate <=> CoA + N-Acetyl-L-glutamate (R00259, EC 2.3.1.1). Catalysed by glutamate N-acetyltransferase / amino-acid N-acetyltransferase: MLM_2487; N-acetylglutamate synthase: MLM_3891.
2) N-Acetyl-L-glutamate => N-Acetyl-L-glutamate 5-phosphate. ATP + N-Acetyl-L-glutamate <=> ADP + N-Acetyl-L-glutamate 5-phosphate (R02649, EC 2.7.2.8). Catalysed by acetylglutamate kinase: MLM_2486.
3) N-Acetyl-L-glutamate 5-phosphate => N-Acetyl-L-glutamate 5-semialdehyde. N-Acetyl-L-glutamate 5-semialdehyde + Orthophosphate + NADP+ <=> N-Acetyl-L-glutamate 5-phosphate + NADPH + H+ (R03443, EC 1.2.1.38). Catalysed by N-acetyl-gamma-glutamyl-phosphate reductase: MLM_2488.
4) N-Acetyl-L-glutamate 5-semialdehyde => N-Acetylornithine. N-Acetylornithine + 2-Oxoglutarate <=> N-Acetyl-L-glutamate 5-semialdehyde + L-Glutamate (R02283, EC 2.6.1.11). Catalysed by acetylornithine/N-succinyldiaminopimelate aminotransferase: MLM_2485.
5) N-Acetylornithine <=> L-Ornithine. N-Acetylornithine + L-Glutamate <=> L-Ornithine + N-Acetyl-L-glutamate (R02282, EC 2.3.1.35). Catalysed by glutamate N-acetyltransferase / amino-acid N-acetyltransferase: MLM_2487.

Further reactions
- L-Glutamate <=> Ammonia. L-Glutamate + NAD+ + H2O <=> 2-Oxoglutarate + Ammonia + NADH + H+ (R00243, EC 1.4.1.2). Catalysed by glutamate dehydrogenase: MLM_2815.
- L-Arginine <=> L-Citrulline. L-Arginine + H2O <=> L-Citrulline + Ammonia (R00552, EC 3.5.3.6). Catalysed by arginine deiminase: MLM_1077.
- L-Glutamine => Ammonia. L-Glutamine + H2O <=> L-Glutamate + Ammonia (R00256, EC 3.5.1.2, 6.3.5.5). Catalysed by carbamoyl-phosphate synthase large subunit: MLM_1700; carbamoyl-phosphate synthase small subunit: MLM_1699; phosphoribosylformylglycinamidine synthase subunit PurQ / glutaminase: MLM_0857.
- 2-Oxoglutarate => L-Glutamate. L-Alanine + 2-Oxoglutarate <=> Pyruvate + L-Glutamate (R00258, EC 2.6.1.2). Catalysed by alanine-synthesizing transaminase: MLM_3980.

Modules complete in this genome
- Ornithine biosynthesis, glutamate => ornithine (M00028)
- Arginine biosynthesis, ornithine => arginine (M00844)
- Ornithine-ammonia cycle (M00978)
